Organism: Erigeron canadensis
Source: MapMan bin assignment (PLAZA 5.0)

Genes assigned to this bin (1):
- ECA246G1499

MapMan bin: RNA biosynthesis > RNA polymerase II-dependent transcription > transcription elongation > regulatory protein (MINIYO)
Identifier: 15.3.5.5
Parent bin: RNA biosynthesis > RNA polymerase II-dependent transcription > transcription elongation
